Other Amino Acid Metabolism in Agrococcus baldri IAM 15147
Subsystem of EMBL GEMs Agrococcus baldri IAM 15147, a genome-scale metabolic model of Agrococcus baldri IAM 15147. It holds 3 reactions and 2 genes.
The model file names no subsystems; reactions are grouped by the subsystem or pathway that their identifiers have in BiGG, VMH, KEGG or MetaCyc, so a group may be only a fragment of its pathway.

1. Choline dehydrogenase, EC 1.1.1.1
   Choline + NAD+ => Betaine aldehyde + H+ + NADH  (cytosol)

2. D amino acid oxidase, EC 1.4.3.3
   D-Alanine + H2O + O2 => Hydrogen peroxide + Ammonium + Pyruvate  (cytosol)
   Genes: WP_092916998.1

3. G glutamyltransferase, EC 2.3.2.2
   L-Alanine + Reduced glutathione => Cys-Gly + 5 L Glutamyl L alanine  (cytosol)
   Genes: WP_092914981.1

Genes: WP_092916998.1, WP_092914981.1